Organism: Arabidopsis thaliana
Source: MapMan bin assignment (MapMan store resource 532)

Genes assigned to this bin (2):
- GLU1 (glutamate synthase 1)
- GLU2 (glutamate synthase 2)

MapMan bin: Nutrient uptake > nitrogen assimilation > ammonium assimilation > glutamate synthase activities > Fd-dependent glutamate synthase (Fd-GOGAT)
Identifier: 25.1.4.2.1
Parent bin: Nutrient uptake > nitrogen assimilation > ammonium assimilation > glutamate synthase activities
